A KEGG organism pathway
Organism: Thiomicrolovo immobilis (Prokaryotes > Bacteria > Campylobacterota > Thiomicrolovo)
Genes are placed on KEGG's reference pathway by orthology. The organism may not use every step.
Only part of this genome's gene assignments is listed here.

Reaction sequence 1 (genes listed for only part of it)
Step 1: Acetyl-CoA => Pyruvate. 2 Reduced ferredoxin + Acetyl-CoA + CO2 + 2 H+ <=> 2 Oxidized ferredoxin + Pyruvate + CoA (R01196, EC 1.2.7.1). Catalysed by pyruvate-ferredoxin/flavodoxin oxidoreductase: nifJ (WCX72_10525). Alternatively: Pyruvate + CoA + Oxidized flavodoxin <=> Acetyl-CoA + CO2 + Reduced flavodoxin (R10866, EC 1.2.8.1). Catalysed by pyruvate-ferredoxin/flavodoxin oxidoreductase: nifJ.
Step 2: Pyruvate => Phosphoenolpyruvate. Reaction R00199 or R00206.
Step 3: Phosphoenolpyruvate => Oxaloacetate. Reaction R00345.
Step 4: Oxaloacetate => (S)-Malate. (S)-Malate + NAD+ <=> Oxaloacetate + NADH + H+ (R00342, EC 1.1.1.37). Catalysed by malate dehydrogenase: mdh (WCX72_06530).
Step 5: (S)-Malate <=> Fumarate. (S)-Malate <=> Fumarate + H2O (R01082, EC 4.2.1.2). Catalysed by fumarate hydratase, class II: fumC (WCX72_06525).
Step 6: Fumarate <=> Succinate. Quinone + Succinate <=> Hydroquinone + Fumarate (R02164, EC 1.3.5.1). Catalysed by succinate dehydrogenase flavoprotein subunit: sdhA (WCX72_06025); succinate dehydrogenase iron-sulfur subunit: sdhB (WCX72_06020).
Step 7: Succinate => Succinyl-CoA. ATP + Succinate + CoA <=> ADP + Orthophosphate + Succinyl-CoA (R00405, EC 6.2.1.5). Catalysed by succinyl-CoA synthetase alpha subunit: sucD (WCX72_06515); succinyl-CoA synthetase beta subunit: sucC (WCX72_06520).
Step 8: Succinyl-CoA => 2-Oxoglutarate. Reaction R01197.
Step 9: 2-Oxoglutarate => Isocitrate. Reaction R00267.
Step 10: Isocitrate => cis-Aconitate. Isocitrate <=> cis-Aconitate + H2O (R01900, EC 4.2.1.3). Catalysed by aconitate hydratase 2 / 2-methylisocitrate dehydratase: acnB (WCX72_05175).
Step 11: cis-Aconitate => Citrate. Citrate <=> cis-Aconitate + H2O (R01325, EC 4.2.1.3). Catalysed by aconitate hydratase 2 / 2-methylisocitrate dehydratase: acnB.
Step 12: Citrate => (3S)-Citryl-CoA. Reaction R01322.
Step 13: (3S)-Citryl-CoA => Oxaloacetate + Acetyl-CoA. Reaction R00354.

Further reactions
Acetyl-CoA => Malonyl-CoA. ATP + Acetyl-CoA + HCO3- <=> ADP + Orthophosphate + Malonyl-CoA (R00742, EC 6.4.1.2). Catalysed by acetyl-CoA carboxylase carboxyl transferase subunit beta: accD (WCX72_05430); acetyl-CoA carboxylase biotin carboxyl carrier protein: accB (WCX72_12435).
10-Formyltetrahydrofolate => 5,10-Methenyltetrahydrofolate. 5,10-Methenyltetrahydrofolate + H2O <=> 10-Formyltetrahydrofolate + H+ (R01655, EC 3.5.4.9). Catalysed by methylenetetrahydrofolate dehydrogenase (NADP+) / methenyltetrahydrofolate cyclohydrolase: folD (WCX72_06125).
5,10-Methenyltetrahydrofolate => 5,10-Methylenetetrahydrofolate. 5,10-Methylenetetrahydrofolate + NADP+ <=> 5,10-Methenyltetrahydrofolate + NADPH (R01220, EC 1.5.1.5). Catalysed by methylenetetrahydrofolate dehydrogenase (NADP+) / methenyltetrahydrofolate cyclohydrolase: folD.
Acetyl-CoA <=> Acetyl phosphate. Acetyl-CoA + Orthophosphate <=> CoA + Acetyl phosphate (R00230, EC 2.3.1.8). Catalysed by phosphate acetyltransferase: pta (WCX72_00670).
Acetate => Acetyl-CoA. ATP + Acetate + CoA <=> AMP + Diphosphate + Acetyl-CoA (R00235, EC 6.2.1.1). Catalysed by acetyl-CoA synthetase: acs (WCX72_09290).

Name of this pathway: Carbon fixation pathways in prokaryotes - Thiomicrolovo immobilis
KEGG pathway timm00720
Class: Metabolism > Energy metabolism

Carbon fixation is an important pathway for autotrophs living in various environments. Plants and cyanobacteria fix CO2 as organic compounds using solar energy mainly by the reductive pentose phosphate cycle (also called Calvin cycle, Calvin-Benson cycle, or Calvin-Benson-Bassham cycle). There are, at least, five additional carbon fixation pathways known to exist in autotrophic bacteria and archaea, which differ in reducing compounds, energy source, and oxygen sensitivity of enzymes. (i) The reductive citric acid cycle (Arnon-Buchanan cycle) is found in microaerophiles and anaerobes, such as green sulfur bacteria. In one complete turn of this cycle, four molecules of CO2 are fixed by the enzymes that are sensitive to oxygen, resulting in the production of one molecule of oxaloacetate, which is itself an intermediate of the cycle. (ii) The reductive acetyl-CoA pathway (Wood-Ljungdahl pathway) is found in strictly anaerobic bacteria and archaea (Proteobacteria, Planctomycetes, Spirochaetes, and Euryarchaeota), some of which are methane-forming. A bifunctional enzyme, carbon monoxide dehydrogenase/acetyl-CoA synthase, catalyzes the reactions from CO2 to CO and from CO2 to a methyl group, and then to generate acetyl-CoA. (iii) The 3-hydroxypropionate bicycle is found in some green non-sulphur bacteria of the family Chloroflexaceae. In one complete turn of this bicycle, three molecules of bicarbonate are converted into one molecule of pyruvate. In addition, this bicycle provides the secondary benefit of useful intermediates for biosynthesis: acetyl-CoA, glyoxylate, and succinyl-CoA. (iv) The hydroxypropionate-hydroxybutyrate cycle is found in aerobic Crenarchaeota, Acidianus, Metallosphaera, and Sulfolobales. Some of the intermediates and the carboxylation reactions are the same as in the 3-hydroxypropionate bicycle. One complete turn of this cycle generates two molecules of acetyl-CoA, one of which is reutilized in the the cycle and the other is removed for cell material biosynthesis. (v) The dicarboxylate-hydroxybutyrate cycle was named after its intermediates: succinate (a kind of dicarboxylate) and hydroxybutyrate. This cycle has been found only in Ignicoccus hospitals, a strictly anaerobic hyperthermophilic archaea. Recent genome study suggests that this cycle may exist in Desulfurococcales (to which Ignicoccus belongs) and Thermoproteales (a taxon close to the origin of archaea). The first half of the cycle, from acetyl-CoA to succinate-CoA, corresponds to the reductive citric acid cycle and the latter half of the cycle, from succinate-CoA to two molecules of acetyl-CoA, corresponds to the hydroxypropionate-hydroxybutyrate cycle.

Modules complete in this genome
Reductive citrate cycle (Arnon-Buchanan cycle) (M00173)
Phosphate acetyltransferase-acetate kinase pathway, acetyl-CoA => acetate (M00579)
